EMBL GEMs Brevibacterium linens BS258: Lipids
Organism: Brevibacterium linens BS258
5 reactions and 5 genes.
The model file names no subsystems; reactions are grouped by the subsystem or pathway that their identifiers have in BiGG, VMH, KEGG or MetaCyc, so a group may be only a fragment of its pathway.

1. Acetyl CoA C acyltransferase  decanoyl CoA (ACACT5r_1), EC 2.3.1.16
   Acetyl-CoA + Decanoyl CoA ⇌ 3-Oxododecanoyl-CoA + CoA  (cytosol)
   Genes: WP_062860827.1

2. Acetyl CoA C acyltransferase  dodecanoyl CoA (ACACT6r_1)
   Acetyl-CoA + Dodecanoyl CoA n C120CoA ⇌ 3-Oxotetradecanoyl-CoA + CoA  (cytosol)
   Genes: WP_062860827.1

3. Acyl CoA dehydrogenase  2 methylbutnoyl CoA (ACOAD20), EC 1.3.99.2
   O2 + 2 2-Methylbutanoyl-CoA → 2 H2O + 2 Trans-2-Methylbut-2-enoyl-CoA  (cytosol)
   Genes: WP_062860482.1 or WP_062861219.1

4. Acyl CoA dehydrogenase  decanoyl CoA (ACOAD4_1), EC 1.1.1, 1.3.99.3
   NAD+ + Decanoyl CoA ⇌ Trans-Dec-2-enoyl-CoA + H+ + NADH  (cytosol)
   Genes: WP_062860580.1 or WP_062861413.1

5. Acyl CoA dehydrogenase  dodecanoyl CoA (ACOAD5_1)
   NAD+ + Dodecanoyl CoA n C120CoA ⇌ H+ + NADH + Trans Dodec 2 enoyl CoA  (cytosol)
   Genes: WP_062860580.1 or WP_062861413.1

Genes: WP_062860827.1, WP_062860482.1, WP_062861219.1, WP_062860580.1, WP_062861413.1